Fructose and mannose metabolism in Deinococcus ficus DSM 19119
Subsystem of EMBL GEMs Deinococcus ficus DSM 19119, a genome-scale metabolic model of Deinococcus ficus DSM 19119. It holds 3 reactions and 2 genes.
The model file names no subsystems; reactions are grouped by the subsystem or pathway that their identifiers have in BiGG, VMH, KEGG or MetaCyc, so a group may be only a fragment of its pathway.

- D-Fructose 1-phosphate <-> Dihydroxyacetone phosphate + D-Glyceraldehyde in the cytosol. D Fructose 1 phosphate D glyceraldehyde 3 phosphate lyase (EC 4.1.2.13), encoded by WP_022800302.1.
- GTP + H+ + D-Mannose 1-phosphate -> GDP-D-mannose + Diphosphate in the cytosol. Mannose 1 phosphate guanylyltransferase (EC 2.7.7.13), encoded by WP_051308151.1.
- NAD+ + D-Sorbitol -> D-Fructose + H+ + NADH in the cytosol. D sorbitol dehydrogenase  D fructose producing (EC 1.1.1.15), no gene assigned.

Genes: WP_022800302.1, WP_051308151.1